# Aminobenzoate degradation - Hymenobacter sp. PAMC 26628
KEGG pathway hyz00627
Organism: Hymenobacter sp. PAMC 26628 (Prokaryotes > Bacteria > Bacteroidota > Hymenobacter)
Projected from a reference pathway through KEGG orthologs, so not all of it need apply to this organism.
Class: Metabolism > Xenobiotics biodegradation and metabolism

## Reactions
  Crotonoyl-CoA => (S)-3-Hydroxybutanoyl-CoA. (S)-3-Hydroxybutanoyl-CoA <=> Crotonoyl-CoA + H2O (R03026, EC 4.2.1.17). Catalysed by enoyl-CoA hydratase: AXW84_08560.
  Benzamide => Benzoate. Benzamide + H2O <=> Benzoate + Ammonia (R05590, EC 3.5.1.4). Catalysed by amidase: AXW84_15485, AXW84_17505.
